Coenzyme metabolism > prenylquinone biosynthesis > plastoquinone biosynthesis > homogentisate solanesyltransferase (HST)
Setaria viridis, MapMan bin assignment (PLAZA 5.0)

Identifier: 7.8.4.1
Parent bin: Coenzyme metabolism > prenylquinone biosynthesis > plastoquinone biosynthesis

Genes assigned to this bin (1):
- LOC117844840 (probable homogentisate phytyltransferase 2, chloroplastic)
